Peptidyl-diphthamide biosynthesis in Pomacea canaliculata

Class: Protein modification. Proteins placed by automatic annotation (unreviewed entries).

Member: diphthine--ammonia ligase (EC 6.3.1.14). Genes: C0Q70_14421 (A0A2T7P016)
  diphthine-[translation elongation factor 2] + NH4(+) + ATP = diphthamide-[translation elongation factor 2] + AMP + diphosphate + H(+) [RHEA:19753]
Member: 2-(3-amino-3-carboxypropyl)histidine synthase (EC 2.5.1.108). Genes: C0Q70_07146 (A0A2T7PE91)
  L-histidyl-[translation elongation factor 2] + S-adenosyl-L-methionine = 2-[(3S)-amino-3-carboxypropyl]-L-histidyl-[translation elongation factor 2] + S-methyl-5'-thioadenosine + H(+) [RHEA:36783]
Member: diphthine methyl ester synthase (EC 2.1.1.314). Genes: C0Q70_16672 (A0A2T7NQI1)
  2-[(3S)-amino-3-carboxypropyl]-L-histidyl-[translation elongation factor 2] + 4 S-adenosyl-L-methionine = diphthine methyl ester-[translation elongation factor 2] + 4 S-adenosyl-L-homocysteine + 3 H(+) [RHEA:42652]
Other members. Genes: C0Q70_04179 (A0A2T7PUT1)
